# Photosynthesis > photophosphorylation > photosystem I > assembly and maintenance > assembly factor (PSA3)

Organism: Pisum sativum
Source: MapMan bin assignment (PLAZA 5.0)

Genes assigned to this bin (1):
- Psat1g058640

Identifier: 1.1.4.3.8
Parent bin: Photosynthesis > photophosphorylation > photosystem I > assembly and maintenance
